Folate Metabolism in Actinokineospora terrae DSM 44260
Subsystem of EMBL GEMs Actinokineospora terrae DSM 44260, a genome-scale metabolic model of Actinokineospora terrae DSM 44260. It holds 15 reactions and 12 genes.
The model file names no subsystems; reactions are grouped by the subsystem or pathway that their identifiers have in BiGG, VMH, KEGG or MetaCyc, so a group may be only a fragment of its pathway.

1. Folate reductase, EC 1.5.1.3
   NADPH + Folate → 7,8-Dihydrofolate + NADP+  (cytosol)
   Genes: WP_092782953.1

2. Glycolaldehyde dehydrogenase, EC 1.2.1.21
   Glycolaldehyde + H2O + NAD+ → Glycolate + 2 H+ + NADH  (cytosol)
   Genes: WP_092777966.1

3. 2-amino-4-hydroxy-6-hydroxymethyldihydropteridine diphosphokinase
   ATP + 2 Amino 4 hydroxy 6 hydroxymethyl 7 8 dihydropteridine → AMP + H+ + 2 Amino 4 hydroxy 6 hydroxymethyl 7 8 dihydropteridine diphosphate  (cytosol)
   Genes: WP_092779296.1

4. Dihydropteroate synthase, EC 2.5.1.15
   4-Aminobenzoate + 2 Amino 4 hydroxy 6 hydroxymethyl 7 8 dihydropteridine diphosphate → Dihydropteroate + Diphosphate  (cytosol)
   Genes: WP_092779292.1 or WP_092785455.1

5. Aminomethyltransferase, EC 2.1.2.10
   5-Formyltetrahydrofolate + H+ → H2O + 5,10-Methenyltetrahydrofolate  (cytosol)
   Genes: WP_092779008.1

6. Methenyltetrahydrofolate cyclohydrolase, EC 3.5.4.9
   H2O + 5,10-Methenyltetrahydrofolate ⇌ 10-Formyltetrahydrofolate + H+  (cytosol)
   Genes: WP_092777809.1

7. Formyltetrahydrofolate deformylase, EC 3.5.1.10
   10-Formyltetrahydrofolate + H2O → Formate + H+ + 5,6,7,8-Tetrahydrofolate  (cytosol)
   Genes: WP_092781278.1

8. Glycine Cleavage System, EC 2.1.2.10
   Glycine + NAD+ + 5,6,7,8-Tetrahydrofolate → CO2 + 5,10-Methylenetetrahydrofolate + NADH + Ammonium  (cytosol)
   Genes: WP_092780694.1

9. Methylenetetrahydrofolate dehydrogenase (NADP), EC 1.5.1.5
   5,10-Methylenetetrahydrofolate + NADP+ ⇌ 5,10-Methenyltetrahydrofolate + NADPH  (cytosol)
   Genes: WP_092777809.1

10. Tetrahydrofolate aminomethyltransferase, EC 2.1.2.10
   H2O + 5,10-Methenyltetrahydrofolate → 5-Formyltetrahydrofolate + H+  (cytosol)

11. 5 formethyltetrahydrofolate cyclo ligase, EC 6.3.3.2
   5-Formyltetrahydrofolate + ATP → ADP + 5,10-Methenyltetrahydrofolate + Phosphate  (cytosol)
   Genes: WP_092779699.1

12. Methylenetetrahydrofolate dehydrogenase  NAD, EC 1.5.1.15
   5,10-Methylenetetrahydrofolate + NAD+ → 5,10-Methenyltetrahydrofolate + NADH  (cytosol)
   Genes: WP_092777809.1

13. 5,10-methylenetetrahydrofolate reductase (NADH), EC 1.5.1.20
   2 H+ + 5,10-Methylenetetrahydrofolate + NADH → 5-Methyltetrahydrofolate + NAD+  (cytosol)
   Genes: WP_092775514.1

14. 5,10-methylenetetrahydrofolate reductase (NADH), EC 1.5.1.20
   H+ + 5,10-Methylenetetrahydrofolate + NADH → 5-Methyltetrahydrofolate + NAD+  (cytosol)
   Genes: WP_092775514.1

15. 5 10 methylenetetrahydrofolatereductase  NADPH, EC 1.5.1.20
   2 H+ + 5,10-Methylenetetrahydrofolate + NADPH → 5-Methyltetrahydrofolate + NADP+  (cytosol)
   Genes: WP_092775514.1 or WP_092784714.1